Nucleotide metabolism > purines > extracellular ATP > ATP exporter (ANT1)
Tarenaya hassleriana, MapMan bin assignment (PLAZA 5.0)

Identifier: 6.1.6.1
Parent bin: Nucleotide metabolism > purines > extracellular ATP

Genes assigned to this bin (1):
- THA.LOC104804439
